Bacterial secretion system - Methylobacterium tardum
KEGG pathway mtad03070
Organism: Methylobacterium tardum (Prokaryotes > Bacteria > Alphaproteobacteria > Methylobacterium)
The steps and any description are KEGG's general ones. This genome's genes are matched to them by orthology.
Class: Environmental Information Processing > Membrane transport

## Genes
M6G65_20180: TolC family outer membrane protein [K12340]
secD (M6G65_12700): protein translocase subunit SecD [K12257]
secF (M6G65_12705): protein translocase subunit SecF [K03074]
secE (M6G65_23315): preprotein translocase subunit SecE [K03073]
secG (M6G65_32725): preprotein translocase subunit SecG [K03075]
secY (M6G65_11975): preprotein translocase subunit SecY [K03076]
yajC (M6G65_12695): preprotein translocase subunit YajC [K03210]
yidC (M6G65_20790): membrane protein insertase YidC [K03217]
ftsY (M6G65_30795): signal recognition particle-docking protein FtsY [K03110]
secB (M6G65_29060): protein-export chaperone SecB [K03071]
M6G65_16375: twin-arginine translocase TatA/TatE family subunit [K03116]
tatB (M6G65_16370): Sec-independent protein translocase protein TatB [K03117]
tatC (M6G65_16365): twin-arginine translocase subunit TatC [K03118]
